Organism: Physcomitrium patens
Source: MapMan bin assignment (MapMan store resource 542)

Genes assigned to this bin (3):
- pp3c14_1980v3.1
- pp3c2_21360v3.1
- pp3c3_22090v3.1

MapMan bin: Solute transport > carrier-mediated transport > APC superfamily > APC family > gamma-aminobutyric acid transporter (GABP)
Identifier: 24.2.3.5.3
Parent bin: Solute transport > carrier-mediated transport > APC superfamily > APC family
